Biosynthesis of unsaturated fatty acids - Paenacidovorax monticola
KEGG pathway amon01040
Organism: Paenacidovorax monticola (Prokaryotes > Bacteria > Betaproteobacteria > Paenacidovorax)
Projected from a reference pathway through KEGG orthologs, so not all of it need apply to this organism.
Class: Metabolism > Lipid metabolism

Reactions
  Palmitoyl-CoA => Hexadecanoic acid. Palmitoyl-CoA + H2O <=> CoA + Hexadecanoic acid (R01274, EC 3.1.2.2, 3.1.2.-). Catalysed by acyl-CoA thioesterase I: H9L24_05545, H9L24_10950; acyl-CoA thioesterase: H9L24_12430.
  Stearoyl-CoA => Oleoyl-CoA. Stearoyl-CoA + 2 Ferrocytochrome b5 + Oxygen + 2 H+ <=> Oleoyl-CoA + 2 Ferricytochrome b5 + 2 H2O (R02222, EC 1.14.19.1). Catalysed by stearoyl-CoA desaturase (Delta-9 desaturase): H9L24_10330.
  Palmitoyl-CoA => Palmitoleoyl-CoA. Palmitoyl-CoA + 2 Ferrocytochrome b5 + Oxygen + 2 H+ <=> Palmitoleoyl-CoA + 2 Ferricytochrome b5 + 2 H2O (R12173, EC 1.14.19.1). Catalysed by stearoyl-CoA desaturase (Delta-9 desaturase): H9L24_10330.
